EMBL GEMs Herpetosiphon geysericola DSM 7119: Aromatic Compounds Degradation, B Ketoadipate pathway
Organism: Herpetosiphon geysericola DSM 7119
5 reactions and 2 genes.
The model file names no subsystems; reactions are grouped by the subsystem or pathway that their identifiers have in BiGG, VMH, KEGG or MetaCyc, so a group may be only a fragment of its pathway.

reaction | equation | compartment | EC | gene rule | PMID
DHSKDH: Dehydroshikimate dehydratase | 3-Dehydroshikimate => H2O + 3,4-Dihydroxybenzoate | cytosol | 4.2.1.118 | - | -
PCADYOX: Protocatechuate 3 4 dioxygenase | O2 + 3,4-Dihydroxybenzoate => 2 H+ + Cis,cis-Butadiene-1,2,4-tricarboxylate | cytosol | 1.13.11.3 | - | -
MUCCY_kt: MUCCY kt | H+ + Cis,cis-Butadiene-1,2,4-tricarboxylate => 4-Carboxymuconolactone | cytosol | 5.5.1.2 | - | -
OXOAEL: 3-oxoadipate enol-lactone hydrolase | H2O + 5-Oxo-4,5-dihydrofuran-2-acetate => H+ + 3-Oxoadipate | cytosol | 3.1.1.24 | WP_054532870.1 or WP_083470043.1 | -
3OADPCOAT: 3-oxoadipate CoA-transferase | Succinyl-CoA + 3-Oxoadipate => 3-Oxoadipyl-CoA + Succinate | cytosol | 2.8.3.6 | - | -